7-cyano-7-deazaguanine biosynthesis in Psychrobacter sanguinis

Class: Purine metabolism. Proteins placed by automatic annotation (unreviewed entries).

Member: 6-carboxytetrahydropterin synthase (EC 4.1.2.50). Genes: GB996_04185 (A0A844LZZ5)
  7,8-dihydroneopterin 3'-triphosphate + H2O = 6-carboxy-5,6,7,8-tetrahydropterin + triphosphate + acetaldehyde + 2 H(+) [RHEA:27966]
Member: 7-carboxy-7-deazaguanine synthase (EC 4.3.99.3). Genes: queE (GB996_03785, A0A844LZQ6)
  6-carboxy-5,6,7,8-tetrahydropterin + H(+) = 7-carboxy-7-carbaguanine + NH4(+) [RHEA:27974]
Member: 7-cyano-7-deazaguanine synthase (EC 6.3.4.20). Genes: queC (GB996_05760, A0A844M1A2)
  7-carboxy-7-carbaguanine + NH4(+) + 2 ATP = 7-cyano-7-carbaguanine + 2 AMP + 2 diphosphate + 2 H(+) [RHEA:27982]
